Citrate cycle (TCA cycle) - Congregicoccus parvus
KEGG pathway oba00020
Organism: Congregicoccus parvus (Prokaryotes > Bacteria > Verrucomicrobiota > Congregicoccus)
Projected from a reference pathway through KEGG orthologs, so not all of it need apply to this organism.
Only part of this genome's gene assignments is listed here.
Class: Metabolism > Carbohydrate metabolism

[Citrate cycle, second carbon oxidation, 2-oxoglutarate => oxaloacetate (module M00011, complete in this genome)]
(1) 2-Oxoglutarate + Enzyme N6-(lipoyl)lysine => [Dihydrolipoyllysine-residue succinyltransferase] S-succinyldihydrolipoyllysine. Reaction R00621 then R03316 or R01700.
(2) [Dihydrolipoyllysine-residue succinyltransferase] S-succinyldihydrolipoyllysine <=> Succinyl-CoA + Enzyme N6-(dihydrolipoyl)lysine. Succinyl-CoA + Enzyme N6-(dihydrolipoyl)lysine <=> CoA + [Dihydrolipoyllysine-residue succinyltransferase] S-succinyldihydrolipoyllysine (R02570, EC 2.3.1.61). Catalysed by 2-oxoglutarate dehydrogenase E2 component (dihydrolipoamide succinyltransferase): odhB (ASA1KI_39510).
(3) Enzyme N6-(dihydrolipoyl)lysine <=> Enzyme N6-(lipoyl)lysine. Enzyme N6-(dihydrolipoyl)lysine + NAD+ <=> Enzyme N6-(lipoyl)lysine + NADH + H+ (R07618, EC 1.8.1.4). Catalysed by dihydrolipoyl dehydrogenase: lpdA_1 (ASA1KI_31500), lpdA_2 (ASA1KI_39520).
(4) Succinyl-CoA <=> Succinate. ATP + Succinate + CoA <=> ADP + Orthophosphate + Succinyl-CoA (R00405, EC 6.2.1.5). Catalysed by succinyl-CoA synthetase alpha subunit: sucD (ASA1KI_46270); succinyl-CoA synthetase beta subunit: sucC (ASA1KI_46260).
(5) Succinate <=> Fumarate. Quinone + Succinate <=> Hydroquinone + Fumarate (R02164, EC 1.3.5.1). Catalysed by succinate dehydrogenase flavoprotein subunit: ASA1KI_05720.
(6) Fumarate <=> (S)-Malate. (S)-Malate <=> Fumarate + H2O (R01082, EC 4.2.1.2). Catalysed by fumarate hydratase, class I: fumB (ASA1KI_38760); fumarate hydratase, class II: fumC (ASA1KI_34820).
(7) (S)-Malate <=> Oxaloacetate. (S)-Malate + NAD+ <=> Oxaloacetate + NADH + H+ (R00342, EC 1.1.1.37). Catalysed by malate dehydrogenase: ASA1KI_03250.

[Citrate cycle, first carbon oxidation, oxaloacetate => 2-oxoglutarate (module M00010, complete in this genome)]
(1) Oxaloacetate + Acetyl-CoA <=> Citrate. Reaction R00351.
(2) Citrate <=> Isocitrate. Citrate <=> cis-Aconitate + H2O (R01325, EC 4.2.1.3). Catalysed by aconitate hydratase A / 2-methylisocitrate dehydratase: acnA (ASA1KI_20690). Then: Isocitrate <=> cis-Aconitate + H2O (R01900, EC 4.2.1.3). Catalysed by aconitate hydratase A / 2-methylisocitrate dehydratase: acnA. Alternatively: Citrate <=> Isocitrate (R01324, EC 4.2.1.3). Catalysed by aconitate hydratase A / 2-methylisocitrate dehydratase: acnA.
(3) Isocitrate => 2-Oxoglutarate. Isocitrate + NADP+ <=> Oxalosuccinate + NADPH + H+ (R01899, EC 1.1.1.42). Catalysed by isocitrate dehydrogenase: ASA1KI_40500. Then: Oxalosuccinate <=> 2-Oxoglutarate + CO2 (R00268, EC 1.1.1.42). Catalysed by isocitrate dehydrogenase: ASA1KI_40500. Alternatively: Isocitrate + NADP+ <=> 2-Oxoglutarate + CO2 + NADPH + H+ (R00267, EC 1.1.1.42). Catalysed by isocitrate dehydrogenase: ASA1KI_40500.

[Pyruvate oxidation, pyruvate => acetyl-CoA (module M00307, complete in this genome)]
(1) Pyruvate + Thiamin diphosphate => 2-(alpha-Hydroxyethyl)thiamine diphosphate. Pyruvate + Thiamin diphosphate <=> 2-(alpha-Hydroxyethyl)thiamine diphosphate + CO2 (R00014, EC 1.2.4.1). Catalysed by pyruvate dehydrogenase E1 component subunit alpha: pdhA (ASA1KI_18000).
(2) 2-(alpha-Hydroxyethyl)thiamine diphosphate + Enzyme N6-(lipoyl)lysine <=> [Dihydrolipoyllysine-residue acetyltransferase] S-acetyldihydrolipoyllysine + Thiamin diphosphate (R03270, EC 1.2.4.1). Catalysed by pyruvate dehydrogenase E1 component subunit alpha: pdhA.
(3) [Dihydrolipoyllysine-residue acetyltransferase] S-acetyldihydrolipoyllysine <=> Acetyl-CoA + Enzyme N6-(dihydrolipoyl)lysine. Reaction R02569.
- Alternative to steps 1-3: Pyruvate => Acetyl-CoA. Pyruvate + CoA + NAD+ <=> Acetyl-CoA + CO2 + NADH + H+ (R00209, EC 1.2.1.104). Catalysed by pyruvate dehydrogenase E1 component subunit alpha: pdhA; dihydrolipoyl dehydrogenase: lpdA_1, lpdA_2. Alternatively: 2 Reduced ferredoxin + Acetyl-CoA + CO2 + 2 H+ <=> 2 Oxidized ferredoxin + Pyruvate + CoA (R01196, EC 1.2.7.1). Catalysed by pyruvate-ferredoxin/flavodoxin oxidoreductase: nifJ (ASA1KI_26840). Alternatively: Pyruvate + CoA + Oxidized flavodoxin <=> Acetyl-CoA + CO2 + Reduced flavodoxin (R10866, EC 1.2.8.1). Catalysed by pyruvate-ferredoxin/flavodoxin oxidoreductase: nifJ.
(4) Enzyme N6-(dihydrolipoyl)lysine <=> Enzyme N6-(lipoyl)lysine. Reaction R07618 (lpdA_1, lpdA_2), as in step 3 of module M00011.

[Further reactions]
- Pyruvate => Oxaloacetate. ATP + Pyruvate + HCO3- <=> ADP + Orthophosphate + Oxaloacetate (R00344, EC 6.4.1.1). Catalysed by pyruvate carboxylase subunit B: oadA (ASA1KI_13550).

[Modules complete in this genome]
- Citrate cycle, first carbon oxidation, oxaloacetate => 2-oxoglutarate (M00010)
- Citrate cycle, second carbon oxidation, 2-oxoglutarate => oxaloacetate (M00011)
- Pyruvate oxidation, pyruvate => acetyl-CoA (M00307)
